Organism: Quercus lobata
Source: MapMan bin assignment (PLAZA 5.0)

Genes assigned to this bin (3):
- LOC115953300 (Thioredoxin superfamily protein)
- LOC115975705 (peroxiredoxin-2B-like)
- PRXIIF (peroxiredoxin IIF)

MapMan bin: Redox homeostasis > thiol-based redox regulation > peroxiredoxin activities > type-2 peroxiredoxin (PrxII)
Identifier: 10.4.2.4
Parent bin: Redox homeostasis > thiol-based redox regulation > peroxiredoxin activities
